Regulon: Kaladp0048s0420 targets (part 2 of 3)
Species: Kalanchoe laxiflora
Database: PlantRegMap
Method: promoter scan with the factor's binding motif, no further support

Genes with the motif in their promoter, continued:
Kaladp0039s0596, Kaladp0039s0602, Kaladp0039s0603, Kaladp0039s0604, Kaladp0039s0630, Kaladp0039s0633, Kaladp0039s0634, Kaladp0039s0638, Kaladp0039s0639, Kaladp0039s0642, Kaladp0039s0648, Kaladp0039s0654, Kaladp0039s0658, Kaladp0039s0665, Kaladp0039s0666, Kaladp0039s0669, Kaladp0039s0673, Kaladp0039s0676, Kaladp0039s0677, Kaladp0039s0686, Kaladp0039s0688, Kaladp0039s0689, Kaladp0039s0690, Kaladp0039s0694, Kaladp0039s0702,
Kaladp0039s0707, Kaladp0039s0711, Kaladp0039s0713, Kaladp0039s0726, Kaladp0039s0728, Kaladp0039s0729, Kaladp0039s0730, Kaladp0039s0731, Kaladp0039s0733, Kaladp0039s0734, Kaladp0039s0740, Kaladp0039s0744, Kaladp0039s0761, Kaladp0040s0007, Kaladp0040s0008, Kaladp0040s0010, Kaladp0040s0024, Kaladp0040s0029, Kaladp0040s0036, Kaladp0040s0048, Kaladp0040s0059, Kaladp0040s0075, Kaladp0040s0076, Kaladp0040s0079, Kaladp0040s0084,
Kaladp0040s0093, Kaladp0040s0114, Kaladp0040s0119, Kaladp0040s0124, Kaladp0040s0130, Kaladp0040s0132, Kaladp0040s0138, Kaladp0040s0149, Kaladp0040s0158, Kaladp0040s0173, Kaladp0040s0175, Kaladp0040s0176, Kaladp0040s0185, Kaladp0040s0191, Kaladp0040s0199, Kaladp0040s0204, Kaladp0040s0220, Kaladp0040s0222, Kaladp0040s0223, Kaladp0040s0228, Kaladp0040s0235, Kaladp0040s0237, Kaladp0040s0238, Kaladp0040s0239, Kaladp0040s0243,
Kaladp0040s0246, Kaladp0040s0248, Kaladp0040s0250, Kaladp0040s0253, Kaladp0040s0257, Kaladp0040s0260, Kaladp0040s0261, Kaladp0040s0265, Kaladp0040s0266, Kaladp0040s0284, Kaladp0040s0287, Kaladp0040s0290, Kaladp0040s0292, Kaladp0040s0311, Kaladp0040s0323, Kaladp0040s0325, Kaladp0040s0333, Kaladp0040s0335, Kaladp0040s0337, Kaladp0040s0345, Kaladp0040s0352, Kaladp0040s0356, Kaladp0040s0365, Kaladp0040s0380, Kaladp0040s0392,
Kaladp0040s0400, Kaladp0040s0406, Kaladp0040s0410, Kaladp0040s0414, Kaladp0040s0418, Kaladp0040s0426, Kaladp0040s0446, Kaladp0040s0459, Kaladp0040s0461, Kaladp0040s0472, Kaladp0040s0474, Kaladp0040s0483, Kaladp0040s0497, Kaladp0040s0498, Kaladp0040s0509, Kaladp0040s0532, Kaladp0040s0545, Kaladp0040s0552, Kaladp0040s0553, Kaladp0040s0558, Kaladp0040s0559, Kaladp0040s0561, Kaladp0040s0566, Kaladp0040s0571, Kaladp0040s0580,
Kaladp0040s0582, Kaladp0040s0583, Kaladp0040s0590, Kaladp0040s0597, Kaladp0040s0606, Kaladp0040s0607, Kaladp0040s0623, Kaladp0040s0625, Kaladp0040s0627, Kaladp0040s0630, Kaladp0040s0633, Kaladp0040s0650, Kaladp0040s0651, Kaladp0040s0668, Kaladp0040s0669, Kaladp0040s0673, Kaladp0040s0682, Kaladp0040s0685, Kaladp0040s0692, Kaladp0040s0697, Kaladp0040s0710, Kaladp0040s0711, Kaladp0040s0713, Kaladp0040s0714, Kaladp0040s0717,
Kaladp0040s0718, Kaladp0040s0722, Kaladp0040s0724, Kaladp0040s0725, Kaladp0040s0728, Kaladp0040s0732, Kaladp0040s0733, Kaladp0040s0751, Kaladp0040s0752, Kaladp0041s0001, Kaladp0041s0013, Kaladp0041s0016, Kaladp0041s0026, Kaladp0041s0033, Kaladp0041s0034, Kaladp0041s0035, Kaladp0041s0036, Kaladp0041s0052, Kaladp0041s0053, Kaladp0042s0010, Kaladp0042s0011, Kaladp0042s0033, Kaladp0042s0039, Kaladp0042s0041, Kaladp0042s0047,
Kaladp0042s0053, Kaladp0042s0055, Kaladp0042s0063, Kaladp0042s0067, Kaladp0042s0068, Kaladp0042s0075, Kaladp0042s0078, Kaladp0042s0080, Kaladp0042s0085, Kaladp0042s0091, Kaladp0042s0095, Kaladp0042s0096, Kaladp0042s0105, Kaladp0042s0111, Kaladp0042s0120, Kaladp0042s0123, Kaladp0042s0128, Kaladp0042s0134, Kaladp0042s0138, Kaladp0042s0141, Kaladp0042s0142, Kaladp0042s0162, Kaladp0042s0170, Kaladp0042s0180, Kaladp0042s0181,
Kaladp0042s0192, Kaladp0042s0198, Kaladp0042s0220, Kaladp0042s0222, Kaladp0042s0225, Kaladp0042s0229, Kaladp0042s0233, Kaladp0042s0234, Kaladp0042s0242, Kaladp0042s0257, Kaladp0042s0262, Kaladp0042s0269, Kaladp0042s0270, Kaladp0042s0284, Kaladp0042s0286, Kaladp0042s0288, Kaladp0042s0302, Kaladp0042s0304, Kaladp0042s0314, Kaladp0042s0326, Kaladp0042s0330, Kaladp0042s0331, Kaladp0042s0338, Kaladp0042s0349, Kaladp0042s0354,
Kaladp0042s0356, Kaladp0042s0357, Kaladp0042s0385, Kaladp0043s0002, Kaladp0043s0003, Kaladp0043s0029, Kaladp0043s0033, Kaladp0043s0038, Kaladp0043s0050, Kaladp0043s0053, Kaladp0043s0054, Kaladp0043s0055, Kaladp0043s0066, Kaladp0043s0070, Kaladp0043s0072, Kaladp0043s0078, Kaladp0043s0080, Kaladp0043s0081, Kaladp0043s0086, Kaladp0043s0097, Kaladp0043s0098, Kaladp0043s0105, Kaladp0043s0108, Kaladp0043s0109, Kaladp0043s0113,
Kaladp0043s0115, Kaladp0043s0120, Kaladp0043s0127, Kaladp0043s0132, Kaladp0043s0147, Kaladp0043s0156, Kaladp0043s0159, Kaladp0043s0161, Kaladp0043s0163, Kaladp0043s0165, Kaladp0043s0166, Kaladp0043s0186, Kaladp0043s0192, Kaladp0043s0206, Kaladp0043s0222, Kaladp0043s0224, Kaladp0043s0228, Kaladp0043s0229, Kaladp0043s0230, Kaladp0043s0258, Kaladp0043s0261, Kaladp0043s0273, Kaladp0043s0275, Kaladp0043s0280, Kaladp0043s0287,
Kaladp0043s0298, Kaladp0044s0010, Kaladp0044s0011, Kaladp0044s0012, Kaladp0044s0014, Kaladp0044s0020, Kaladp0044s0026, Kaladp0044s0029, Kaladp0044s0039, Kaladp0044s0046, Kaladp0044s0061, Kaladp0044s0062, Kaladp0044s0065, Kaladp0044s0067, Kaladp0044s0075, Kaladp0044s0106, Kaladp0045s0008, Kaladp0045s0016, Kaladp0045s0019, Kaladp0045s0022, Kaladp0045s0025, Kaladp0045s0033, Kaladp0045s0036, Kaladp0045s0037, Kaladp0045s0043,
Kaladp0045s0044, Kaladp0045s0046, Kaladp0045s0064, Kaladp0045s0081, Kaladp0045s0086, Kaladp0045s0088, Kaladp0045s0089, Kaladp0045s0092, Kaladp0045s0107, Kaladp0045s0111, Kaladp0045s0114, Kaladp0045s0121, Kaladp0045s0124, Kaladp0045s0129, Kaladp0045s0134, Kaladp0045s0143, Kaladp0045s0145, Kaladp0045s0158, Kaladp0045s0161, Kaladp0045s0167, Kaladp0045s0176, Kaladp0045s0178, Kaladp0045s0186, Kaladp0045s0199, Kaladp0045s0206,
Kaladp0045s0217, Kaladp0045s0232, Kaladp0045s0234, Kaladp0045s0235, Kaladp0045s0256, Kaladp0045s0258, Kaladp0045s0259, Kaladp0045s0264, Kaladp0045s0265, Kaladp0045s0270, Kaladp0045s0273, Kaladp0045s0282, Kaladp0045s0286, Kaladp0045s0288, Kaladp0045s0290, Kaladp0045s0318, Kaladp0045s0333, Kaladp0045s0340, Kaladp0045s0350, Kaladp0045s0356, Kaladp0045s0368, Kaladp0045s0372, Kaladp0045s0377, Kaladp0045s0378, Kaladp0045s0379,
Kaladp0045s0381, Kaladp0045s0384, Kaladp0045s0399, Kaladp0045s0402, Kaladp0045s0407, Kaladp0045s0412, Kaladp0045s0420, Kaladp0045s0429, Kaladp0045s0435, Kaladp0045s0438, Kaladp0045s0451, Kaladp0045s0464, Kaladp0045s0465, Kaladp0045s0471, Kaladp0045s0479, Kaladp0045s0480, Kaladp0045s0496, Kaladp0045s0497, Kaladp0045s0528, Kaladp0045s0533, Kaladp0045s0538, Kaladp0046s0018, Kaladp0046s0019, Kaladp0046s0036, Kaladp0046s0049,
Kaladp0046s0082, Kaladp0046s0090, Kaladp0046s0093, Kaladp0046s0094, Kaladp0046s0100, Kaladp0046s0105, Kaladp0046s0108, Kaladp0046s0115, Kaladp0046s0116, Kaladp0046s0142, Kaladp0046s0143, Kaladp0046s0147, Kaladp0046s0148, Kaladp0046s0153, Kaladp0046s0161, Kaladp0046s0164, Kaladp0046s0180, Kaladp0046s0198, Kaladp0046s0206, Kaladp0046s0235, Kaladp0046s0242, Kaladp0046s0246, Kaladp0046s0255, Kaladp0046s0259, Kaladp0046s0269,
Kaladp0046s0290, Kaladp0046s0291, Kaladp0046s0297, Kaladp0046s0300, Kaladp0046s0312, Kaladp0046s0327, Kaladp0046s0332, Kaladp0046s0341, Kaladp0047s0002, Kaladp0047s0003, Kaladp0047s0009, Kaladp0047s0010, Kaladp0047s0013, Kaladp0047s0020, Kaladp0047s0024, Kaladp0047s0025, Kaladp0047s0040, Kaladp0047s0043, Kaladp0047s0045, Kaladp0047s0059, Kaladp0047s0060, Kaladp0047s0065, Kaladp0047s0066, Kaladp0047s0067, Kaladp0047s0071,
Kaladp0047s0074, Kaladp0047s0085, Kaladp0047s0091, Kaladp0047s0092, Kaladp0047s0093, Kaladp0047s0100, Kaladp0047s0101, Kaladp0047s0104, Kaladp0047s0115, Kaladp0047s0121, Kaladp0047s0124, Kaladp0047s0128, Kaladp0047s0129, Kaladp0047s0145, Kaladp0047s0146, Kaladp0047s0147, Kaladp0047s0148, Kaladp0047s0157, Kaladp0047s0161, Kaladp0047s0162, Kaladp0047s0163, Kaladp0047s0164, Kaladp0047s0166, Kaladp0047s0168, Kaladp0047s0185,
Kaladp0047s0191, Kaladp0047s0192, Kaladp0047s0199, Kaladp0047s0207, Kaladp0047s0211, Kaladp0047s0213, Kaladp0047s0226, Kaladp0047s0234, Kaladp0047s0235, Kaladp0047s0259, Kaladp0047s0269, Kaladp0047s0275, Kaladp0047s0276, Kaladp0048s0007, Kaladp0048s0036, Kaladp0048s0041, Kaladp0048s0045, Kaladp0048s0048, Kaladp0048s0056, Kaladp0048s0059, Kaladp0048s0062, Kaladp0048s0063, Kaladp0048s0067, Kaladp0048s0069, Kaladp0048s0077,
Kaladp0048s0079, Kaladp0048s0080, Kaladp0048s0081, Kaladp0048s0087, Kaladp0048s0093, Kaladp0048s0097, Kaladp0048s0099, Kaladp0048s0102, Kaladp0048s0106, Kaladp0048s0108, Kaladp0048s0114, Kaladp0048s0117, Kaladp0048s0144, Kaladp0048s0167, Kaladp0048s0168, Kaladp0048s0194, Kaladp0048s0230, Kaladp0048s0235, Kaladp0048s0244, Kaladp0048s0266, Kaladp0048s0282, Kaladp0048s0288, Kaladp0048s0299, Kaladp0048s0314, Kaladp0048s0320,
Kaladp0048s0321, Kaladp0048s0325, Kaladp0048s0326, Kaladp0048s0327, Kaladp0048s0339, Kaladp0048s0352, Kaladp0048s0355, Kaladp0048s0363, Kaladp0048s0367, Kaladp0048s0390, Kaladp0048s0400, Kaladp0048s0404, Kaladp0048s0423, Kaladp0048s0429, Kaladp0048s0431, Kaladp0048s0432, Kaladp0048s0437, Kaladp0048s0449, Kaladp0048s0450, Kaladp0048s0452, Kaladp0048s0453, Kaladp0048s0465, Kaladp0048s0468, Kaladp0048s0473, Kaladp0048s0476,
Kaladp0048s0482, Kaladp0048s0484, Kaladp0048s0486, Kaladp0048s0490, Kaladp0048s0495, Kaladp0048s0498, Kaladp0048s0500, Kaladp0048s0502, Kaladp0048s0510, Kaladp0048s0515, Kaladp0048s0521, Kaladp0048s0524, Kaladp0048s0525, Kaladp0048s0526, Kaladp0048s0528, Kaladp0048s0532, Kaladp0048s0533, Kaladp0048s0538, Kaladp0048s0545, Kaladp0048s0548, Kaladp0048s0550, Kaladp0048s0554, Kaladp0048s0567, Kaladp0048s0579, Kaladp0048s0588,
Kaladp0048s0589, Kaladp0048s0590, Kaladp0048s0594, Kaladp0048s0606, Kaladp0048s0607, Kaladp0048s0626, Kaladp0048s0631, Kaladp0048s0644, Kaladp0048s0645, Kaladp0048s0653, Kaladp0048s0654, Kaladp0048s0657, Kaladp0048s0660, Kaladp0048s0661, Kaladp0048s0666, Kaladp0048s0668, Kaladp0048s0673, Kaladp0048s0685, Kaladp0048s0690, Kaladp0048s0694, Kaladp0048s0699, Kaladp0048s0704, Kaladp0048s0720, Kaladp0048s0721, Kaladp0048s0726,
Kaladp0048s0739, Kaladp0048s0745, Kaladp0048s0750, Kaladp0048s0751, Kaladp0048s0755, Kaladp0048s0792, Kaladp0048s0793, Kaladp0048s0797, Kaladp0048s0799, Kaladp0048s0803, Kaladp0048s0812, Kaladp0048s0823, Kaladp0048s0839, Kaladp0048s0844, Kaladp0048s0849, Kaladp0048s0863, Kaladp0048s0864, Kaladp0048s0868, Kaladp0048s0878, Kaladp0048s0896, Kaladp0048s0899, Kaladp0048s0903, Kaladp0048s0908, Kaladp0048s0913, Kaladp0048s0918,
Kaladp0048s0920, Kaladp0048s0934, Kaladp0048s0936, Kaladp0048s0937, Kaladp0048s0940, Kaladp0048s0954, Kaladp0048s0959, Kaladp0049s0002, Kaladp0049s0010, Kaladp0049s0014, Kaladp0049s0024, Kaladp0049s0033, Kaladp0049s0034, Kaladp0049s0037, Kaladp0049s0038, Kaladp0049s0055, Kaladp0049s0060, Kaladp0049s0065, Kaladp0050s0004, Kaladp0050s0013, Kaladp0050s0015, Kaladp0050s0016, Kaladp0050s0022, Kaladp0050s0034, Kaladp0050s0040,
Kaladp0050s0043, Kaladp0050s0051, Kaladp0050s0055, Kaladp0050s0069, Kaladp0050s0070, Kaladp0050s0081, Kaladp0050s0088, Kaladp0050s0093, Kaladp0050s0099, Kaladp0050s0100, Kaladp0050s0105, Kaladp0050s0111, Kaladp0050s0115, Kaladp0050s0121, Kaladp0050s0135, Kaladp0050s0139, Kaladp0050s0157, Kaladp0050s0185, Kaladp0050s0197, Kaladp0050s0198, Kaladp0050s0205, Kaladp0050s0213, Kaladp0050s0215, Kaladp0050s0218, Kaladp0050s0225,
Kaladp0050s0227, Kaladp0050s0230, Kaladp0050s0232, Kaladp0050s0264, Kaladp0050s0268, Kaladp0050s0284, Kaladp0050s0285, Kaladp0050s0304, Kaladp0050s0307, Kaladp0050s0308, Kaladp0050s0313, Kaladp0050s0315, Kaladp0050s0317, Kaladp0050s0334, Kaladp0050s0336, Kaladp0050s0341, Kaladp0050s0342, Kaladp0050s0349, Kaladp0051s0002, Kaladp0051s0011, Kaladp0051s0022, Kaladp0051s0026, Kaladp0051s0030, Kaladp0051s0034, Kaladp0051s0049,
Kaladp0051s0054, Kaladp0051s0060, Kaladp0051s0061, Kaladp0051s0065, Kaladp0051s0075, Kaladp0051s0076, Kaladp0051s0077, Kaladp0051s0086, Kaladp0051s0095, Kaladp0051s0097, Kaladp0051s0103, Kaladp0051s0104, Kaladp0052s0003, Kaladp0052s0004, Kaladp0052s0009, Kaladp0052s0015, Kaladp0052s0019, Kaladp0052s0020, Kaladp0052s0024, Kaladp0053s0001, Kaladp0053s0012, Kaladp0053s0018, Kaladp0053s0023, Kaladp0053s0046, Kaladp0053s0062,
Kaladp0053s0063, Kaladp0053s0076, Kaladp0053s0078, Kaladp0053s0080, Kaladp0053s0087, Kaladp0053s0089, Kaladp0053s0092, Kaladp0053s0106, Kaladp0053s0109, Kaladp0053s0118, Kaladp0053s0120, Kaladp0053s0122, Kaladp0053s0132, Kaladp0053s0153, Kaladp0053s0160, Kaladp0053s0173, Kaladp0053s0175, Kaladp0053s0176, Kaladp0053s0177, Kaladp0053s0178, Kaladp0053s0181, Kaladp0053s0184, Kaladp0053s0205, Kaladp0053s0208, Kaladp0053s0227,
Kaladp0053s0228, Kaladp0053s0229, Kaladp0053s0239, Kaladp0053s0242, Kaladp0053s0248, Kaladp0053s0251, Kaladp0053s0265, Kaladp0053s0267, Kaladp0053s0289, Kaladp0053s0307, Kaladp0053s0311, Kaladp0053s0318, Kaladp0053s0319, Kaladp0053s0338, Kaladp0053s0341, Kaladp0053s0343, Kaladp0053s0348, Kaladp0053s0358, Kaladp0053s0368, Kaladp0053s0385, Kaladp0053s0389, Kaladp0053s0396, Kaladp0053s0399, Kaladp0053s0400, Kaladp0053s0402,
Kaladp0053s0403, Kaladp0053s0409, Kaladp0053s0418, Kaladp0053s0425, Kaladp0053s0426, Kaladp0053s0437, Kaladp0053s0457, Kaladp0053s0466, Kaladp0053s0475, Kaladp0053s0487, Kaladp0053s0492, Kaladp0053s0516, Kaladp0053s0517, Kaladp0053s0518, Kaladp0053s0536, Kaladp0053s0545, Kaladp0053s0548, Kaladp0053s0549, Kaladp0053s0575, Kaladp0053s0576, Kaladp0053s0582, Kaladp0053s0589, Kaladp0053s0596, Kaladp0053s0598, Kaladp0053s0601,
Kaladp0053s0610, Kaladp0053s0621, Kaladp0053s0631, Kaladp0053s0632, Kaladp0053s0639, Kaladp0053s0646, Kaladp0053s0652, Kaladp0053s0655, Kaladp0053s0660, Kaladp0053s0672, Kaladp0053s0685, Kaladp0053s0687, Kaladp0053s0689, Kaladp0053s0693, Kaladp0053s0701, Kaladp0054s0001, Kaladp0054s0008, Kaladp0054s0012, Kaladp0054s0023, Kaladp0054s0031, Kaladp0054s0035, Kaladp0054s0044, Kaladp0054s0066, Kaladp0054s0072, Kaladp0055s0011,
Kaladp0055s0013, Kaladp0055s0022, Kaladp0055s0024, Kaladp0055s0039, Kaladp0055s0043, Kaladp0055s0045, Kaladp0055s0053, Kaladp0055s0057, Kaladp0055s0059, Kaladp0055s0060, Kaladp0055s0065, Kaladp0055s0069, Kaladp0055s0080, Kaladp0055s0083, Kaladp0055s0084, Kaladp0055s0085, Kaladp0055s0088, Kaladp0055s0091, Kaladp0055s0094, Kaladp0055s0095, Kaladp0055s0097, Kaladp0055s0099, Kaladp0055s0103, Kaladp0055s0104, Kaladp0055s0105,
Kaladp0055s0110, Kaladp0055s0113, Kaladp0055s0124, Kaladp0055s0125, Kaladp0055s0126, Kaladp0055s0138, Kaladp0055s0151, Kaladp0055s0153, Kaladp0055s0154, Kaladp0055s0157, Kaladp0055s0164, Kaladp0055s0170, Kaladp0055s0179, Kaladp0055s0181, Kaladp0055s0182, Kaladp0055s0184, Kaladp0055s0198, Kaladp0055s0200, Kaladp0055s0202, Kaladp0055s0208, Kaladp0055s0210, Kaladp0055s0218, Kaladp0055s0221, Kaladp0055s0223, Kaladp0055s0229,
Kaladp0055s0230, Kaladp0055s0233, Kaladp0055s0238, Kaladp0055s0245, Kaladp0055s0256, Kaladp0055s0257, Kaladp0055s0270, Kaladp0055s0273, Kaladp0055s0276, Kaladp0055s0279, Kaladp0055s0282, Kaladp0055s0285, Kaladp0055s0291, Kaladp0055s0295, Kaladp0055s0297, Kaladp0055s0298, Kaladp0055s0299, Kaladp0055s0302, Kaladp0055s0304, Kaladp0055s0307, Kaladp0055s0315, Kaladp0055s0316, Kaladp0055s0320, Kaladp0055s0321, Kaladp0055s0323,
Kaladp0055s0324, Kaladp0055s0327, Kaladp0055s0328, Kaladp0055s0337, Kaladp0055s0343, Kaladp0055s0348, Kaladp0055s0352, Kaladp0055s0366, Kaladp0055s0370, Kaladp0055s0373, Kaladp0055s0377, Kaladp0055s0378, Kaladp0055s0380, Kaladp0055s0383, Kaladp0055s0385, Kaladp0055s0390, Kaladp0055s0396, Kaladp0055s0401, Kaladp0055s0408, Kaladp0055s0410, Kaladp0055s0411, Kaladp0055s0421, Kaladp0055s0423, Kaladp0055s0425, Kaladp0055s0426,
Kaladp0055s0428, Kaladp0055s0431, Kaladp0055s0432, Kaladp0055s0437, Kaladp0055s0438, Kaladp0055s0439, Kaladp0055s0459, Kaladp0055s0462, Kaladp0055s0492, Kaladp0055s0499, Kaladp0055s0501, Kaladp0055s0505, Kaladp0055s0519, Kaladp0055s0537, Kaladp0055s0542, Kaladp0055s0544, Kaladp0055s0550, Kaladp0055s0556, Kaladp0056s0005, Kaladp0056s0011, Kaladp0056s0024, Kaladp0056s0025, Kaladp0056s0038, Kaladp0056s0049, Kaladp0056s0051,
Kaladp0056s0056, Kaladp0056s0060, Kaladp0056s0069, Kaladp0056s0077, Kaladp0056s0080, Kaladp0056s0083, Kaladp0056s0085, Kaladp0056s0088, Kaladp0056s0097, Kaladp0056s0099, Kaladp0056s0103, Kaladp0056s0107, Kaladp0056s0111, Kaladp0056s0116, Kaladp0056s0131, Kaladp0056s0137, Kaladp0056s0144, Kaladp0056s0151, Kaladp0056s0152, Kaladp0057s0007, Kaladp0057s0010, Kaladp0057s0017, Kaladp0057s0032, Kaladp0057s0049, Kaladp0057s0072,
Kaladp0057s0078, Kaladp0057s0082, Kaladp0057s0086, Kaladp0057s0092, Kaladp0057s0107, Kaladp0057s0119, Kaladp0057s0125, Kaladp0057s0144, Kaladp0057s0149, Kaladp0057s0150, Kaladp0058s0002, Kaladp0058s0008, Kaladp0058s0016, Kaladp0058s0017, Kaladp0058s0018, Kaladp0058s0022, Kaladp0058s0030, Kaladp0058s0034, Kaladp0058s0038, Kaladp0058s0043, Kaladp0058s0044, Kaladp0058s0051, Kaladp0058s0054, Kaladp0058s0056, Kaladp0058s0060,
Kaladp0058s0062, Kaladp0058s0073, Kaladp0058s0074, Kaladp0058s0076, Kaladp0058s0077, Kaladp0058s0080, Kaladp0058s0088, Kaladp0058s0089, Kaladp0058s0092, Kaladp0058s0094, Kaladp0058s0097, Kaladp0058s0107, Kaladp0058s0114, Kaladp0058s0125, Kaladp0058s0138, Kaladp0058s0140, Kaladp0058s0141, Kaladp0058s0143, Kaladp0058s0145, Kaladp0058s0151, Kaladp0058s0160, Kaladp0058s0167, Kaladp0058s0177, Kaladp0058s0181, Kaladp0058s0185,
Kaladp0058s0189, Kaladp0058s0200, Kaladp0058s0211, Kaladp0058s0212, Kaladp0058s0218, Kaladp0058s0224, Kaladp0058s0231, Kaladp0058s0232, Kaladp0058s0233, Kaladp0058s0234, Kaladp0058s0239, Kaladp0058s0250, Kaladp0058s0253, Kaladp0058s0259, Kaladp0058s0260, Kaladp0058s0261, Kaladp0058s0269, Kaladp0058s0283, Kaladp0058s0284, Kaladp0058s0289, Kaladp0058s0291, Kaladp0058s0294, Kaladp0058s0299, Kaladp0058s0302, Kaladp0058s0307,
Kaladp0058s0308, Kaladp0058s0311, Kaladp0058s0312, Kaladp0058s0314, Kaladp0058s0318, Kaladp0058s0319, Kaladp0058s0320, Kaladp0058s0321, Kaladp0058s0322, Kaladp0058s0327, Kaladp0058s0328, Kaladp0058s0348, Kaladp0058s0353, Kaladp0058s0362, Kaladp0058s0364, Kaladp0058s0366, Kaladp0058s0370, Kaladp0058s0373, Kaladp0058s0374, Kaladp0058s0377, Kaladp0058s0394, Kaladp0058s0395, Kaladp0058s0400, Kaladp0058s0405, Kaladp0058s0407,
Kaladp0058s0409, Kaladp0058s0415, Kaladp0058s0422, Kaladp0058s0424, Kaladp0058s0427, Kaladp0058s0430, Kaladp0058s0438, Kaladp0058s0440, Kaladp0058s0443, Kaladp0058s0450, Kaladp0058s0456, Kaladp0058s0458, Kaladp0058s0471, Kaladp0058s0479, Kaladp0058s0495, Kaladp0058s0498, Kaladp0058s0501, Kaladp0058s0518, Kaladp0058s0526, Kaladp0058s0544, Kaladp0058s0545, Kaladp0058s0569, Kaladp0058s0572, Kaladp0058s0580, Kaladp0058s0584,
Kaladp0058s0585, Kaladp0058s0605, Kaladp0058s0607, Kaladp0058s0619, Kaladp0058s0621, Kaladp0058s0638, Kaladp0058s0651, Kaladp0059s0011, Kaladp0059s0013, Kaladp0059s0017, Kaladp0059s0023, Kaladp0059s0025, Kaladp0059s0026, Kaladp0059s0028, Kaladp0059s0034, Kaladp0059s0035, Kaladp0059s0047, Kaladp0059s0058, Kaladp0059s0059, Kaladp0059s0060, Kaladp0059s0066, Kaladp0059s0071, Kaladp0059s0072, Kaladp0059s0074, Kaladp0059s0079,
Kaladp0059s0088, Kaladp0059s0098, Kaladp0059s0100, Kaladp0059s0104, Kaladp0059s0106, Kaladp0059s0108, Kaladp0059s0111, Kaladp0059s0112, Kaladp0059s0115, Kaladp0059s0121, Kaladp0059s0135, Kaladp0059s0138, Kaladp0059s0139, Kaladp0059s0146, Kaladp0059s0152, Kaladp0059s0161, Kaladp0059s0168, Kaladp0059s0172, Kaladp0059s0177, Kaladp0059s0186, Kaladp0059s0188, Kaladp0059s0190, Kaladp0059s0192, Kaladp0059s0218, Kaladp0059s0222,
Kaladp0059s0224, Kaladp0059s0236, Kaladp0059s0240, Kaladp0059s0255, Kaladp0059s0272, Kaladp0059s0273, Kaladp0059s0274, Kaladp0059s0287, Kaladp0059s0298, Kaladp0059s0307, Kaladp0059s0312, Kaladp0059s0320, Kaladp0059s0327, Kaladp0059s0340, Kaladp0059s0344, Kaladp0059s0345, Kaladp0059s0350, Kaladp0059s0351, Kaladp0060s0001, Kaladp0060s0021, Kaladp0060s0022, Kaladp0060s0035, Kaladp0060s0052, Kaladp0060s0055, Kaladp0060s0064,
Kaladp0060s0066, Kaladp0060s0067, Kaladp0060s0078, Kaladp0060s0090, Kaladp0060s0092, Kaladp0060s0112, Kaladp0060s0125, Kaladp0060s0129, Kaladp0060s0144, Kaladp0060s0157, Kaladp0060s0162, Kaladp0060s0167, Kaladp0060s0168, Kaladp0060s0170, Kaladp0060s0172, Kaladp0060s0174, Kaladp0060s0178, Kaladp0060s0181, Kaladp0060s0183, Kaladp0060s0184, Kaladp0060s0195, Kaladp0060s0203, Kaladp0060s0204, Kaladp0060s0208, Kaladp0060s0210,
Kaladp0060s0214, Kaladp0060s0215, Kaladp0060s0230, Kaladp0060s0231, Kaladp0060s0232, Kaladp0060s0234, Kaladp0060s0248, Kaladp0060s0252, Kaladp0060s0255, Kaladp0060s0256, Kaladp0060s0259, Kaladp0060s0267, Kaladp0060s0269, Kaladp0060s0274, Kaladp0060s0279, Kaladp0060s0280, Kaladp0060s0282, Kaladp0060s0283, Kaladp0060s0285, Kaladp0060s0286, Kaladp0060s0287, Kaladp0060s0291, Kaladp0060s0292, Kaladp0060s0296, Kaladp0060s0303,
Kaladp0060s0308, Kaladp0060s0312, Kaladp0060s0313, Kaladp0060s0315, Kaladp0060s0316, Kaladp0060s0319, Kaladp0060s0336, Kaladp0060s0343, Kaladp0060s0350, Kaladp0060s0351, Kaladp0060s0352, Kaladp0060s0356, Kaladp0060s0361, Kaladp0060s0391, Kaladp0060s0409, Kaladp0060s0421, Kaladp0060s0427, Kaladp0060s0435, Kaladp0060s0441, Kaladp0060s0445, Kaladp0060s0450, Kaladp0060s0455, Kaladp0060s0465, Kaladp0060s0475, Kaladp0060s0491,
Kaladp0060s0492, Kaladp0060s0503, Kaladp0061s0001, Kaladp0061s0002, Kaladp0061s0006, Kaladp0061s0008, Kaladp0061s0010, Kaladp0061s0013, Kaladp0061s0017, Kaladp0061s0023, Kaladp0061s0032, Kaladp0061s0037, Kaladp0061s0040, Kaladp0061s0044, Kaladp0061s0055, Kaladp0061s0061, Kaladp0061s0067, Kaladp0061s0080, Kaladp0061s0097, Kaladp0061s0107, Kaladp0061s0113, Kaladp0061s0117, Kaladp0061s0119, Kaladp0061s0126, Kaladp0061s0127,
Kaladp0061s0134, Kaladp0061s0137, Kaladp0061s0139, Kaladp0061s0142, Kaladp0061s0145, Kaladp0061s0147, Kaladp0061s0160, Kaladp0061s0168, Kaladp0061s0169, Kaladp0061s0181, Kaladp0062s0001, Kaladp0062s0015, Kaladp0062s0017, Kaladp0062s0026, Kaladp0062s0028, Kaladp0062s0029, Kaladp0062s0030, Kaladp0062s0051, Kaladp0062s0068, Kaladp0062s0084, Kaladp0062s0092, Kaladp0062s0105, Kaladp0062s0112, Kaladp0062s0114, Kaladp0062s0115,
Kaladp0062s0130, Kaladp0062s0132, Kaladp0062s0138, Kaladp0062s0149, Kaladp0062s0162, Kaladp0062s0167, Kaladp0062s0170, Kaladp0062s0172, Kaladp0062s0173, Kaladp0062s0175, Kaladp0062s0187, Kaladp0062s0191, Kaladp0062s0198, Kaladp0062s0201, Kaladp0062s0202, Kaladp0062s0217, Kaladp0062s0220, Kaladp0062s0237, Kaladp0062s0241, Kaladp0062s0243, Kaladp0063s0018, Kaladp0063s0019, Kaladp0063s0022, Kaladp0063s0028, Kaladp0063s0032,
Kaladp0063s0057, Kaladp0064s0002, Kaladp0064s0017, Kaladp0064s0020, Kaladp0064s0021, Kaladp0064s0026, Kaladp0064s0032, Kaladp0064s0042, Kaladp0064s0049, Kaladp0064s0054, Kaladp0064s0099, Kaladp0064s0100, Kaladp0064s0105, Kaladp0064s0118, Kaladp0064s0119, Kaladp0064s0122, Kaladp0064s0126, Kaladp0064s0134, Kaladp0064s0136, Kaladp0064s0146, Kaladp0064s0147, Kaladp0064s0153, Kaladp0064s0164, Kaladp0064s0171, Kaladp0065s0002,
Kaladp0065s0011, Kaladp0065s0020, Kaladp0065s0022, Kaladp0065s0035, Kaladp0065s0039, Kaladp0065s0045, Kaladp0065s0054, Kaladp0065s0056, Kaladp0066s0016, Kaladp0066s0031, Kaladp0066s0032, Kaladp0066s0033, Kaladp0066s0039, Kaladp0066s0041, Kaladp0066s0044, Kaladp0066s0053, Kaladp0066s0064, Kaladp0066s0068, Kaladp0066s0070, Kaladp0066s0076, Kaladp0066s0082, Kaladp0066s0088, Kaladp0066s0090, Kaladp0066s0092, Kaladp0066s0099,
Kaladp0066s0107, Kaladp0066s0116, Kaladp0067s0010, Kaladp0067s0012, Kaladp0067s0013, Kaladp0067s0021, Kaladp0067s0022, Kaladp0067s0030, Kaladp0067s0048, Kaladp0067s0054, Kaladp0067s0063, Kaladp0067s0083, Kaladp0067s0086, Kaladp0067s0092, Kaladp0067s0094, Kaladp0067s0095, Kaladp0067s0096, Kaladp0067s0097, Kaladp0067s0112, Kaladp0067s0118, Kaladp0067s0120, Kaladp0067s0123, Kaladp0067s0142, Kaladp0067s0149, Kaladp0067s0154,
Kaladp0067s0160, Kaladp0067s0166, Kaladp0067s0173, Kaladp0067s0174, Kaladp0067s0176, Kaladp0067s0183, Kaladp0067s0194, Kaladp0067s0196, Kaladp0067s0209, Kaladp0067s0220, Kaladp0067s0258, Kaladp0067s0269, Kaladp0067s0279, Kaladp0067s0293, Kaladp0067s0296, Kaladp0067s0300, Kaladp0068s0002, Kaladp0068s0005, Kaladp0068s0011, Kaladp0068s0023, Kaladp0068s0033, Kaladp0068s0044, Kaladp0068s0045, Kaladp0068s0053, Kaladp0068s0062,
Kaladp0068s0063, Kaladp0068s0069, Kaladp0068s0070, Kaladp0068s0077, Kaladp0068s0078, Kaladp0068s0083, Kaladp0068s0085, Kaladp0068s0098, Kaladp0068s0101, Kaladp0068s0102, Kaladp0068s0107, Kaladp0068s0109, Kaladp0068s0117, Kaladp0068s0122, Kaladp0068s0125, Kaladp0068s0130, Kaladp0068s0133, Kaladp0068s0140, Kaladp0068s0141, Kaladp0068s0143, Kaladp0068s0144, Kaladp0068s0149, Kaladp0068s0158, Kaladp0068s0178, Kaladp0068s0184,
Kaladp0068s0191, Kaladp0068s0194, Kaladp0068s0200, Kaladp0068s0208, Kaladp0068s0210, Kaladp0068s0215, Kaladp0068s0227, Kaladp0068s0243, Kaladp0068s0254, Kaladp0068s0259, Kaladp0068s0268, Kaladp0068s0271, Kaladp0068s0272, Kaladp0068s0278, Kaladp0068s0291, Kaladp0068s0304, Kaladp0068s0312, Kaladp0068s0315, Kaladp0068s0326, Kaladp0068s0337, Kaladp0068s0353, Kaladp0068s0356, Kaladp0068s0357, Kaladp0068s0360, Kaladp0068s0362,
Kaladp0068s0363, Kaladp0068s0367, Kaladp0069s0004, Kaladp0069s0011, Kaladp0069s0023, Kaladp0069s0026, Kaladp0069s0027, Kaladp0069s0034, Kaladp0069s0036, Kaladp0069s0042, Kaladp0069s0046, Kaladp0069s0047, Kaladp0069s0056, Kaladp0069s0065, Kaladp0069s0067, Kaladp0069s0074, Kaladp0069s0083, Kaladp0069s0085, Kaladp0069s0086, Kaladp0069s0089, Kaladp0069s0090, Kaladp0069s0094, Kaladp0069s0102, Kaladp0069s0103, Kaladp0069s0108,
Kaladp0069s0113, Kaladp0070s0010, Kaladp0070s0021, Kaladp0070s0022, Kaladp0070s0032, Kaladp0070s0035, Kaladp0070s0037, Kaladp0070s0039, Kaladp0070s0041, Kaladp0070s0046, Kaladp0070s0054, Kaladp0070s0058, Kaladp0070s0067, Kaladp0070s0072, Kaladp0070s0079, Kaladp0070s0080, Kaladp0070s0081, Kaladp0070s0094, Kaladp0070s0098, Kaladp0070s0099, Kaladp0070s0103, Kaladp0070s0108, Kaladp0070s0110, Kaladp0070s0112, Kaladp0070s0114,
Kaladp0070s0120, Kaladp0070s0124, Kaladp0070s0127, Kaladp0070s0128, Kaladp0070s0142, Kaladp0070s0145, Kaladp0070s0146, Kaladp0070s0147, Kaladp0070s0148, Kaladp0070s0150, Kaladp0070s0151, Kaladp0070s0169, Kaladp0070s0172, Kaladp0070s0182, Kaladp0070s0185, Kaladp0070s0188, Kaladp0071s0004, Kaladp0071s0009, Kaladp0071s0014, Kaladp0071s0015, Kaladp0071s0016, Kaladp0071s0019, Kaladp0071s0024, Kaladp0071s0029, Kaladp0071s0030,
Kaladp0071s0035, Kaladp0071s0036, Kaladp0071s0037, Kaladp0071s0038, Kaladp0071s0040, Kaladp0071s0052, Kaladp0071s0053, Kaladp0071s0064, Kaladp0071s0076, Kaladp0071s0086, Kaladp0071s0094, Kaladp0071s0097, Kaladp0071s0101, Kaladp0071s0104, Kaladp0071s0106, Kaladp0071s0115, Kaladp0071s0117, Kaladp0071s0119, Kaladp0071s0131, Kaladp0071s0133, Kaladp0071s0134, Kaladp0071s0147, Kaladp0071s0148, Kaladp0071s0150, Kaladp0071s0161,
Kaladp0071s0163, Kaladp0071s0166, Kaladp0071s0168, Kaladp0071s0169, Kaladp0071s0171, Kaladp0071s0184, Kaladp0071s0194, Kaladp0071s0202, Kaladp0071s0205, Kaladp0071s0210, Kaladp0071s0212, Kaladp0071s0213, Kaladp0071s0224, Kaladp0071s0225, Kaladp0071s0227, Kaladp0071s0228, Kaladp0071s0232, Kaladp0071s0234, Kaladp0071s0241, Kaladp0071s0247, Kaladp0071s0254, Kaladp0071s0256, Kaladp0071s0259, Kaladp0071s0262, Kaladp0071s0269,
Kaladp0071s0272, Kaladp0071s0275, Kaladp0071s0276, Kaladp0071s0289, Kaladp0071s0311, Kaladp0071s0317, Kaladp0071s0320, Kaladp0071s0326, Kaladp0071s0334, Kaladp0071s0340, Kaladp0071s0359, Kaladp0071s0364, Kaladp0071s0365, Kaladp0071s0367, Kaladp0071s0374, Kaladp0071s0376, Kaladp0071s0381, Kaladp0071s0383, Kaladp0071s0385, Kaladp0071s0398, Kaladp0071s0399, Kaladp0071s0400, Kaladp0071s0401, Kaladp0071s0422, Kaladp0071s0424,
Kaladp0071s0431, Kaladp0071s0436, Kaladp0071s0454, Kaladp0071s0466, Kaladp0072s0006, Kaladp0072s0018, Kaladp0072s0020, Kaladp0072s0036, Kaladp0072s0048, Kaladp0072s0058, Kaladp0072s0061, Kaladp0072s0068, Kaladp0072s0074, Kaladp0072s0082, Kaladp0072s0093, Kaladp0073s0002, Kaladp0073s0005, Kaladp0073s0006, Kaladp0073s0016, Kaladp0073s0017, Kaladp0073s0025, Kaladp0073s0034, Kaladp0073s0042, Kaladp0073s0049, Kaladp0073s0052,
Kaladp0073s0064, Kaladp0073s0078, Kaladp0073s0080, Kaladp0073s0088, Kaladp0073s0108, Kaladp0073s0120, Kaladp0073s0122, Kaladp0073s0136, Kaladp0073s0142, Kaladp0074s0036, Kaladp0074s0055, Kaladp0074s0056, Kaladp0074s0058, Kaladp0074s0060, Kaladp0074s0061, Kaladp0074s0065, Kaladp0074s0071, Kaladp0075s0003, Kaladp0075s0010, Kaladp0075s0016, Kaladp0075s0017, Kaladp0075s0021, Kaladp0075s0034, Kaladp0075s0042, Kaladp0075s0043
